One subsystem of iMM1865 (Mouse-GEM), a genome-scale metabolic model of Mus musculus: 2652 reactions and 291 genes (part 2 of 14).

184. Resistance-Nodulation-Cell Division (RND) TCDB:2.A.60.1.14
   Bicarbonate [cytoplasm] + Reduced Glutathione [cytoplasm] + 3,3,5-Triiodo-L-Thyronine [extracellular] ⇌ Bicarbonate [extracellular] + Reduced Glutathione [extracellular] + 3,3,5-Triiodo-L-Thyronine [cytoplasm]
   Genes: Slco1a5

185. Resistance-Nodulation-Cell Division (RND) TCDB:2.A.60.1.14
   Bicarbonate [cytoplasm] + Reduced Glutathione [cytoplasm] + 3,3',5'-Triiodothyronine [extracellular] ⇌ Bicarbonate [extracellular] + Reduced Glutathione [extracellular] + 3,3',5'-Triiodothyronine [cytoplasm]
   Genes: Slco1a5

186. Organic anion transporter 5 Utilized transport
   3,3',5'-Triiodothyronine [extracellular] ⇌ 3,3',5'-Triiodothyronine [cytoplasm]
   Genes: Slc22a27 or Slc22a19 or Slc22a26 or Slc22a29 or Slc22a30 or Slc22a28

187. Resistance-Nodulation-Cell Division (RND) TCDB:2.A.60.1.14
   Bicarbonate [cytoplasm] + Reduced Glutathione [cytoplasm] + Prostaglandin E2 [extracellular] ⇌ Bicarbonate [extracellular] + Prostaglandin E2 [cytoplasm] + Reduced Glutathione [extracellular]
   Genes: Slco1a5

188. Resistance-Nodulation-Cell Division (RND) TCDB:2.A.60.1.5
   Bicarbonate [cytoplasm] + Reduced Glutathione [cytoplasm] + Leukotriene C4 [extracellular] ⇌ Bicarbonate [extracellular] + Reduced Glutathione [extracellular] + Leukotriene C4 [cytoplasm]
   Genes: Slco2b1

189. Resistance-Nodulation-Cell Division (RND) TCDB:2.A.60.1.5
   Bicarbonate [cytoplasm] + Reduced Glutathione [cytoplasm] + 9S,11,15S-Trihydroxy-Thromboxa-5Z,13E-Dien-1-Oic Acid [extracellular] ⇌ Bicarbonate [extracellular] + Reduced Glutathione [extracellular] + 9S,11,15S-Trihydroxy-Thromboxa-5Z,13E-Dien-1-Oic Acid [cytoplasm]
   Genes: Slco2b1

190. Organic anion transporter 5 Utilized transport
   9S,11,15S-Trihydroxy-Thromboxa-5Z,13E-Dien-1-Oic Acid [extracellular] ⇌ 9S,11,15S-Trihydroxy-Thromboxa-5Z,13E-Dien-1-Oic Acid [cytoplasm]
   Genes: Slc22a27 or Slc22a19 or Slc22a26 or Slc22a29 or Slc22a30 or Slc22a28

191. Resistance-Nodulation-Cell Division (RND) TCDB:2.A.60.1.5
   Bicarbonate [cytoplasm] + Reduced Glutathione [cytoplasm] + Leukotriene E4 [extracellular] ⇌ Bicarbonate [extracellular] + Reduced Glutathione [extracellular] + Leukotriene E4 [cytoplasm]
   Genes: Slco2b1

192. Resistance-Nodulation-Cell Division (RND) TCDB:2.A.60.1.14
   Bicarbonate [cytoplasm] + Reduced Glutathione [cytoplasm] + Histamine [extracellular] ⇌ Bicarbonate [extracellular] + Reduced Glutathione [extracellular] + Histamine [cytoplasm]
   Genes: Slco1a5

193. Resistance-Nodulation-Cell Division (RND) TCDB:2.A.60.1.14
   Bicarbonate [cytoplasm] + Reduced Glutathione [cytoplasm] + Norepinephrine [extracellular] ⇌ Bicarbonate [extracellular] + Norepinephrine [cytoplasm] + Reduced Glutathione [extracellular]
   Genes: Slco1a5

194. Resistance-Nodulation-Cell Division (RND) TCDB:2.A.60.1.14
   Bicarbonate [cytoplasm] + Reduced Glutathione [cytoplasm] + Serotonin [extracellular] ⇌ Bicarbonate [extracellular] + Serotonin [cytoplasm] + Reduced Glutathione [extracellular]
   Genes: Slco1a5

195. Resistance-Nodulation-Cell Division (RND) TCDB:2.A.60.1.14
   Bicarbonate [cytoplasm] + Acetylcholine [extracellular] + Reduced Glutathione [cytoplasm] ⇌ Bicarbonate [extracellular] + Acetylcholine [cytoplasm] + Reduced Glutathione [extracellular]
   Genes: Slco1a5

196. Acetylcholine Secretion via Secretory Vesicle (ATP Driven)
   H2O [cytoplasm] + ATP [cytoplasm] + Acetylcholine [cytoplasm] → ADP [cytoplasm] + H+ [cytoplasm] + Orthophosphate [cytoplasm] + Acetylcholine [extracellular]
   Genes: Slc18a3

197. Major Facilitator(MFS) TCDB:2.A.1.19.1
   Acetylcholine [extracellular] ⇌ Acetylcholine [cytoplasm]
   Genes: Slc22a1

198. Resistance-Nodulation-Cell Division (RND) TCDB:2.A.60.1.14
   Bicarbonate [extracellular] + Acetylcholine [cytoplasm] + S-Glutathionyl-Ethacrynic-Acid [extracellular] → Bicarbonate [cytoplasm] + Acetylcholine [extracellular] + S-Glutathionyl-Ethacrynic-Acid [cytoplasm]
   Genes: Slco1a5

199. ATP-Binding Cassette (ABC) Tcdb:3.A.1.208.15
   H2O [cytoplasm] + ATP [cytoplasm] + S-Glutathionyl-Ethacrynic-Acid [cytoplasm] → ADP [cytoplasm] + H+ [cytoplasm] + Orthophosphate [cytoplasm] + S-Glutathionyl-Ethacrynic-Acid [extracellular]
   Genes: Abcc5

200. Resistance-Nodulation-Cell Division (RND) TCDB:2.A.60.1.14
   Bicarbonate [extracellular] + Histamine [cytoplasm] + S-Glutathionyl-Ethacrynic-Acid [extracellular] → Bicarbonate [cytoplasm] + Histamine [extracellular] + S-Glutathionyl-Ethacrynic-Acid [cytoplasm]
   Genes: Slco1a5

201. Resistance-Nodulation-Cell Division (RND) TCDB:2.A.60.1.14
   Bicarbonate [cytoplasm] + Cholate [extracellular] + S-Glutathionyl-Ethacrynic-Acid [cytoplasm] → Bicarbonate [extracellular] + Cholate [cytoplasm] + S-Glutathionyl-Ethacrynic-Acid [extracellular]
   Genes: Slco1a5

202. Resistance-Nodulation-Cell Division (RND) TCDB:2.A.60.1.14
   Bicarbonate [extracellular] + Norepinephrine [cytoplasm] + S-Glutathionyl-Ethacrynic-Acid [extracellular] → Bicarbonate [cytoplasm] + Norepinephrine [extracellular] + S-Glutathionyl-Ethacrynic-Acid [cytoplasm]
   Genes: Slco1a5

203. Resistance-Nodulation-Cell Division (RND) TCDB:2.A.60.1.14
   Bicarbonate [cytoplasm] + Glycocholate [extracellular] + S-Glutathionyl-Ethacrynic-Acid [cytoplasm] → Bicarbonate [extracellular] + Glycocholate [cytoplasm] + S-Glutathionyl-Ethacrynic-Acid [extracellular]
   Genes: Slco1a5

204. Resistance-Nodulation-Cell Division (RND) TCDB:2.A.60.1.14
   Bicarbonate [extracellular] + Serotonin [cytoplasm] + S-Glutathionyl-Ethacrynic-Acid [extracellular] → Bicarbonate [cytoplasm] + Serotonin [extracellular] + S-Glutathionyl-Ethacrynic-Acid [cytoplasm]
   Genes: Slco1a5

205. Resistance-Nodulation-Cell Division (RND) TCDB:2.A.60.1.14
   Bicarbonate [cytoplasm] + Chenodeoxycholate [extracellular] + S-Glutathionyl-Ethacrynic-Acid [cytoplasm] → Bicarbonate [extracellular] + Chenodeoxycholate [cytoplasm] + S-Glutathionyl-Ethacrynic-Acid [extracellular]
   Genes: Slco1a5

206. Resistance-Nodulation-Cell Division (RND) TCDB:2.A.60.1.14
   Bicarbonate [extracellular] + Dopamine [cytoplasm] + S-Glutathionyl-Ethacrynic-Acid [extracellular] → Bicarbonate [cytoplasm] + Dopamine [extracellular] + S-Glutathionyl-Ethacrynic-Acid [cytoplasm]
   Genes: Slco1a5

207. Resistance-Nodulation-Cell Division (RND) TCDB:2.A.60.1.14
   Bicarbonate [cytoplasm] + Taurocholic acid [extracellular] + S-Glutathionyl-Ethacrynic-Acid [cytoplasm] → Bicarbonate [extracellular] + Taurocholic acid [cytoplasm] + S-Glutathionyl-Ethacrynic-Acid [extracellular]
   Genes: Slco1a5

208. Resistance-Nodulation-Cell Division (RND) TCDB:2.A.60.1.14
   Bicarbonate [cytoplasm] + Reduced Glutathione [cytoplasm] + Dopamine [extracellular] ⇌ Bicarbonate [extracellular] + Dopamine [cytoplasm] + Reduced Glutathione [extracellular]
   Genes: Slco1a5

209. DOPAt4 LPAREN 2 RPAREN r
   2 Sodium [extracellular] + Dopamine [extracellular] ⇌ 2 Sodium [cytoplasm] + Dopamine [cytoplasm]
   Genes: Slc6a2 or Slc6a3

210. Dopamine uniport
   Dopamine [extracellular] ⇌ Dopamine [cytoplasm]
   Genes: Slc22a3 or Slc22a2 or Slc22a5

211. Secretion of Dopamine via Secretory Vesicle (ATP Driven)
   H2O [cytoplasm] + ATP [cytoplasm] + Dopamine [cytoplasm] → ADP [cytoplasm] + H+ [cytoplasm] + Orthophosphate [cytoplasm] + Dopamine [extracellular]
   Genes: Slc18a1 or Slc18a2

212. Dopa Transport by Ent4
   H+ [extracellular] + Dopamine [extracellular] ⇌ H+ [cytoplasm] + Dopamine [cytoplasm]
   Genes: Slc29a4

213. HMR 9614
   Sodium [extracellular] + Dopamine [extracellular] → Sodium [cytoplasm] + Dopamine [cytoplasm]
   Genes: Slc6a3

214. Resistance-Nodulation-Cell Division (RND) TCDB:2.A.60.1.2
   Bicarbonate [cytoplasm] + Arachidonate [extracellular] + Reduced Glutathione [cytoplasm] ⇌ Bicarbonate [extracellular] + Arachidonate [cytoplasm] + Reduced Glutathione [extracellular]
   Genes: Slco2a1

215. Fatty acid transport via diffusion
   Arachidonate [extracellular] ⇌ Arachidonate [cytoplasm]
   Genes: Slc27a5

216. Fatty acid electroneutral transport
   Sodium [cytoplasm] + Arachidonate [cytoplasm] ⇌ Sodium [extracellular] + Arachidonate [extracellular]
   Genes: Slc27a5

217. Resistance-Nodulation-Cell Division (RND) TCDB:2.A.60.1.5
   Bicarbonate [cytoplasm] + Arachidonate [extracellular] + Glutathionyl-Leuc4 [cytoplasm] → Bicarbonate [extracellular] + Arachidonate [cytoplasm] + Glutathionyl-Leuc4 [extracellular]
   Genes: Slco2b1

218. ATP-binding Cassette (ABC) TCDB:3.A.1.211.1
   H2O [cytoplasm] + ATP [cytoplasm] + Arachidonate [cytoplasm] → ADP [cytoplasm] + H+ [cytoplasm] + Orthophosphate [cytoplasm] + Arachidonate [extracellular]
   Genes: Abca1

219. Resistance-Nodulation-Cell Division (RND) TCDB:2.A.60.1.5
   Bicarbonate [cytoplasm] + Arachidonate [extracellular] + 1-(S-Glutathionyl)-2,4-Dinitrobenzene [cytoplasm] → Bicarbonate [extracellular] + Arachidonate [cytoplasm] + 1-(S-Glutathionyl)-2,4-Dinitrobenzene [extracellular]
   Genes: Slco2b1

220. Resistance-Nodulation-Cell Division (RND) TCDB:2.A.60.1.2
   Bicarbonate [cytoplasm] + Reduced Glutathione [cytoplasm] + Leukotriene D4 [extracellular] ⇌ Bicarbonate [extracellular] + Reduced Glutathione [extracellular] + Leukotriene D4 [cytoplasm]
   Genes: Slco2a1

221. Resistance-Nodulation-Cell Division (RND) TCDB:2.A.60.1.2
   Bicarbonate [cytoplasm] + Reduced Glutathione [cytoplasm] + W-Hydroxyl Arachidonic Acid [extracellular] ⇌ Bicarbonate [extracellular] + Reduced Glutathione [extracellular] + W-Hydroxyl Arachidonic Acid [cytoplasm]
   Genes: Slco2a1

222. Resistance-Nodulation-Cell Division (RND) TCDB:2.A.60.1.2
   Bicarbonate [cytoplasm] + Reduced Glutathione [cytoplasm] + Leukotriene A4 [extracellular] ⇌ Bicarbonate [extracellular] + Leukotriene A4 [cytoplasm] + Reduced Glutathione [extracellular]
   Genes: Slco2a1

223. Resistance-Nodulation-Cell Division (RND) TCDB:2.A.60.1.2
   Bicarbonate [cytoplasm] + Reduced Glutathione [cytoplasm] + Leukotriene B4 [extracellular] ⇌ Bicarbonate [extracellular] + Reduced Glutathione [extracellular] + Leukotriene B4 [cytoplasm]
   Genes: Slco2a1

224. Resistance-Nodulation-Cell Division (RND) TCDB:2.A.60.1.2
   Bicarbonate [cytoplasm] + Reduced Glutathione [cytoplasm] + Leukotriene F4 [extracellular] ⇌ Bicarbonate [extracellular] + Reduced Glutathione [extracellular] + Leukotriene F4 [cytoplasm]
   Genes: Slco2a1

225. Resistance-Nodulation-Cell Division (RND) TCDB:2.A.60.1.2
   Bicarbonate [cytoplasm] + Reduced Glutathione [cytoplasm] + Prostaglandin-A1 [extracellular] ⇌ Bicarbonate [extracellular] + Reduced Glutathione [extracellular] + Prostaglandin-A1 [cytoplasm]
   Genes: Slco2a1

226. Organic anion transporter 5 Utilized transport
   Prostaglandin-A1 [extracellular] ⇌ Prostaglandin-A1 [cytoplasm]
   Genes: Slc22a27 or Slc22a19 or Slc22a26 or Slc22a29 or Slc22a30 or Slc22a28

227. Resistance-Nodulation-Cell Division (RND) TCDB:2.A.60.1.2
   Bicarbonate [cytoplasm] + Reduced Glutathione [cytoplasm] + Prostaglandin-A2 [extracellular] ⇌ Bicarbonate [extracellular] + Reduced Glutathione [extracellular] + Prostaglandin-A2 [cytoplasm]
   Genes: Slco2a1

228. Organic anion transporter 5 Utilized transport
   Prostaglandin-A2 [extracellular] ⇌ Prostaglandin-A2 [cytoplasm]
   Genes: Slc22a27 or Slc22a19 or Slc22a26 or Slc22a29 or Slc22a30 or Slc22a28

229. Transport of Prostaglandin A2, Lactate Antiport
   (S)-Lactate [extracellular] + Prostaglandin-A2 [cytoplasm] ⇌ (S)-Lactate [cytoplasm] + Prostaglandin-A2 [extracellular]

230. Resistance-Nodulation-Cell Division (RND) TCDB:2.A.60.1.5
   Bicarbonate [cytoplasm] + Glutathionyl-Leuc4 [cytoplasm] + Prostaglandin-A2 [extracellular] → Bicarbonate [extracellular] + Glutathionyl-Leuc4 [extracellular] + Prostaglandin-A2 [cytoplasm]
   Genes: Slco2b1

231. Resistance-Nodulation-Cell Division (RND) TCDB:2.A.60.1.2
   Bicarbonate [cytoplasm] + Reduced Glutathione [cytoplasm] + Prostaglandin-B1 [extracellular] ⇌ Bicarbonate [extracellular] + Reduced Glutathione [extracellular] + Prostaglandin-B1 [cytoplasm]
   Genes: Slco2a1

232. Organic anion transporter 5 Utilized transport
   Prostaglandin-B1 [extracellular] ⇌ Prostaglandin-B1 [cytoplasm]
   Genes: Slc22a27 or Slc22a19 or Slc22a26 or Slc22a29 or Slc22a30 or Slc22a28

233. Resistance-Nodulation-Cell Division (RND) TCDB:2.A.60.1.2
   Bicarbonate [cytoplasm] + Reduced Glutathione [cytoplasm] + Prostaglandin-B2 [extracellular] ⇌ Bicarbonate [extracellular] + Reduced Glutathione [extracellular] + Prostaglandin-B2 [cytoplasm]
   Genes: Slco2a1

234. Organic anion transporter 5 Utilized transport
   Prostaglandin-B2 [extracellular] ⇌ Prostaglandin-B2 [cytoplasm]
   Genes: Slc22a27 or Slc22a19 or Slc22a26 or Slc22a29 or Slc22a30 or Slc22a28

235. Resistance-Nodulation-Cell Division (RND) TCDB:2.A.60.1.2
   Bicarbonate [cytoplasm] + Reduced Glutathione [cytoplasm] + Prostaglandin-C1 [extracellular] ⇌ Bicarbonate [extracellular] + Reduced Glutathione [extracellular] + Prostaglandin-C1 [cytoplasm]
   Genes: Slco2a1

236. Organic anion transporter 5 Utilized transport
   Prostaglandin-C1 [extracellular] ⇌ Prostaglandin-C1 [cytoplasm]
   Genes: Slc22a27 or Slc22a19 or Slc22a26 or Slc22a29 or Slc22a30 or Slc22a28

237. Resistance-Nodulation-Cell Division (RND) TCDB:2.A.60.1.2
   Bicarbonate [cytoplasm] + Reduced Glutathione [cytoplasm] + Prostaglandin-C2 [extracellular] ⇌ Bicarbonate [extracellular] + Reduced Glutathione [extracellular] + Prostaglandin-C2 [cytoplasm]
   Genes: Slco2a1

238. Organic anion transporter 5 Utilized transport
   Prostaglandin-C2 [extracellular] ⇌ Prostaglandin-C2 [cytoplasm]
   Genes: Slc22a27 or Slc22a19 or Slc22a26 or Slc22a29 or Slc22a30 or Slc22a28

239. Resistance-Nodulation-Cell Division (RND) TCDB:2.A.60.1.2
   Bicarbonate [cytoplasm] + Reduced Glutathione [cytoplasm] + Prostaglandin-D1 [extracellular] ⇌ Bicarbonate [extracellular] + Reduced Glutathione [extracellular] + Prostaglandin-D1 [cytoplasm]
   Genes: Slco2a1

240. Organic anion transporter 5 Utilized transport
   Prostaglandin-D1 [extracellular] ⇌ Prostaglandin-D1 [cytoplasm]
   Genes: Slc22a27 or Slc22a19 or Slc22a26 or Slc22a29 or Slc22a30 or Slc22a28

241. Resistance-Nodulation-Cell Division (RND) TCDB:2.A.60.1.2
   Bicarbonate [cytoplasm] + Reduced Glutathione [cytoplasm] + Prostaglandin D2 [extracellular] ⇌ Bicarbonate [extracellular] + Reduced Glutathione [extracellular] + Prostaglandin D2 [cytoplasm]
   Genes: Slco2a1

242. Resistance-Nodulation-Cell Division (RND) TCDB:2.A.60.1.2
   Bicarbonate [cytoplasm] + Reduced Glutathione [cytoplasm] + Prostaglandin-D3 [extracellular] ⇌ Bicarbonate [extracellular] + Reduced Glutathione [extracellular] + Prostaglandin-D3 [cytoplasm]
   Genes: Slco2a1

243. Organic anion transporter 5 Utilized transport
   Prostaglandin-D3 [extracellular] ⇌ Prostaglandin-D3 [cytoplasm]
   Genes: Slc22a27 or Slc22a19 or Slc22a26 or Slc22a29 or Slc22a30 or Slc22a28

244. Resistance-Nodulation-Cell Division (RND) TCDB:2.A.60.1.2
   Bicarbonate [cytoplasm] + Reduced Glutathione [cytoplasm] + Prostaglandin E1 [extracellular] ⇌ Bicarbonate [extracellular] + Reduced Glutathione [extracellular] + Prostaglandin E1 [cytoplasm]
   Genes: Slco2a1

245. Resistance-Nodulation-Cell Division (RND) TCDB:2.A.60.1.2
   Bicarbonate [cytoplasm] + Reduced Glutathione [cytoplasm] + Prostaglandin-E3 [extracellular] ⇌ Bicarbonate [extracellular] + Reduced Glutathione [extracellular] + Prostaglandin-E3 [cytoplasm]
   Genes: Slco2a1

246. Organic anion transporter 5 Utilized transport
   Prostaglandin-E3 [extracellular] ⇌ Prostaglandin-E3 [cytoplasm]
   Genes: Slc22a27 or Slc22a19 or Slc22a26 or Slc22a29 or Slc22a30 or Slc22a28

247. Transport of Prostaglandin E3, Lactate Antiport
   (S)-Lactate [extracellular] + Prostaglandin-E3 [cytoplasm] ⇌ (S)-Lactate [cytoplasm] + Prostaglandin-E3 [extracellular]

248. Resistance-Nodulation-Cell Division (RND) TCDB:2.A.60.1.5
   Bicarbonate [cytoplasm] + Glutathionyl-Leuc4 [cytoplasm] + Prostaglandin-E3 [extracellular] → Bicarbonate [extracellular] + Glutathionyl-Leuc4 [extracellular] + Prostaglandin-E3 [cytoplasm]
   Genes: Slco2b1

249. Resistance-Nodulation-Cell Division (RND) TCDB:2.A.60.1.2
   Bicarbonate [cytoplasm] + Reduced Glutathione [cytoplasm] + Prostaglandin-F1Alpha [extracellular] ⇌ Bicarbonate [extracellular] + Reduced Glutathione [extracellular] + Prostaglandin-F1Alpha [cytoplasm]
   Genes: Slco2a1

250. Organic anion transporter 5 Utilized transport
   Prostaglandin-F1Alpha [extracellular] ⇌ Prostaglandin-F1Alpha [cytoplasm]
   Genes: Slc22a27 or Slc22a19 or Slc22a26 or Slc22a29 or Slc22a30 or Slc22a28

251. Resistance-Nodulation-Cell Division (RND) TCDB:2.A.60.1.2
   Bicarbonate [cytoplasm] + Reduced Glutathione [cytoplasm] + Prostaglandin F2Alpha [extracellular] ⇌ Bicarbonate [extracellular] + Prostaglandin F2Alpha [cytoplasm] + Reduced Glutathione [extracellular]
   Genes: Slco2a1

252. Resistance-Nodulation-Cell Division (RND) TCDB:2.A.60.1.2
   Bicarbonate [cytoplasm] + Reduced Glutathione [cytoplasm] + Prostaglandin-F2Beta [extracellular] ⇌ Bicarbonate [extracellular] + Reduced Glutathione [extracellular] + Prostaglandin-F2Beta [cytoplasm]
   Genes: Slco2a1

253. Organic anion transporter 5 Utilized transport
   Prostaglandin-F2Beta [extracellular] ⇌ Prostaglandin-F2Beta [cytoplasm]
   Genes: Slc22a27 or Slc22a19 or Slc22a26 or Slc22a29 or Slc22a30 or Slc22a28

254. Resistance-Nodulation-Cell Division (RND) TCDB:2.A.60.1.2
   Bicarbonate [cytoplasm] + Reduced Glutathione [cytoplasm] + Prostaglandin-G2 [extracellular] ⇌ Bicarbonate [extracellular] + Reduced Glutathione [extracellular] + Prostaglandin-G2 [cytoplasm]
   Genes: Slco2a1

255. Organic anion transporter 5 Utilized transport
   Prostaglandin-G2 [extracellular] ⇌ Prostaglandin-G2 [cytoplasm]
   Genes: Slc22a27 or Slc22a19 or Slc22a26 or Slc22a29 or Slc22a30 or Slc22a28

256. Resistance-Nodulation-Cell Division (RND) TCDB:2.A.60.1.2
   Bicarbonate [cytoplasm] + Reduced Glutathione [cytoplasm] + Prostaglandin H2 [extracellular] ⇌ Bicarbonate [extracellular] + Reduced Glutathione [extracellular] + Prostaglandin H2 [cytoplasm]
   Genes: Slco2a1

257. Resistance-Nodulation-Cell Division (RND) TCDB:2.A.60.1.2
   Bicarbonate [cytoplasm] + Reduced Glutathione [cytoplasm] + Prostaglandin I2 [extracellular] ⇌ Bicarbonate [extracellular] + Reduced Glutathione [extracellular] + Prostaglandin I2 [cytoplasm]
   Genes: Slco2a1

258. Bicarbonate transport (Na/HCO3 cotransport)
   Bicarbonate [extracellular] + Sodium [extracellular] ⇌ Bicarbonate [cytoplasm] + Sodium [cytoplasm]
   Genes: Slc4a7

259. Sulfate transport via bicarbonate countertransport
   2 Bicarbonate [cytoplasm] + Sulfate [extracellular] → 2 Bicarbonate [extracellular] + Sulfate [cytoplasm]
   Genes: Slc26a7 or Slc26a9 or Slc26a2 or Slc26a8 or Slc26a11 or Slc26a1 or Slc26a3

260. Bicarbonate transport (Na/HCO3 1:3 cotransport)
   3 Bicarbonate [extracellular] + Sodium [extracellular] ⇌ 3 Bicarbonate [cytoplasm] + Sodium [cytoplasm]
   Genes: Slc4a5 or Slc4a4

261. Resistance-Nodulation-Cell Division (RND) TCDB:2.A.60.1.14
   Bicarbonate [cytoplasm] + Reduced Glutathione [cytoplasm] + Ursodeoxycholate [extracellular] → Bicarbonate [extracellular] + Reduced Glutathione [extracellular] + Ursodeoxycholate [cytoplasm]
   Genes: Slco1a5

262. Transport of Bile Acid, Ursodeoxycholate, Active Transport
   H2O [cytoplasm] + ATP [cytoplasm] + Ursodeoxycholate [cytoplasm] → ADP [cytoplasm] + H+ [cytoplasm] + Orthophosphate [cytoplasm] + Ursodeoxycholate [extracellular]
   Genes: Abcc3 or Abcb11 or Abcc2 or Abcc4

263. Resistance-Nodulation-Cell Division (RND) TCDB:2.A.60.1.14
   Bicarbonate [cytoplasm] + Glutathionyl-Leuc4 [cytoplasm] + Ursodeoxycholate [extracellular] → Bicarbonate [extracellular] + Glutathionyl-Leuc4 [extracellular] + Ursodeoxycholate [cytoplasm]
   Genes: Slco1a5

264. Ursodeoxycholic acid transport via bicarbonate countertransport
   Bicarbonate [cytoplasm] + Ursodeoxycholate [extracellular] ⇌ Bicarbonate [extracellular] + Ursodeoxycholate [cytoplasm]
   Genes: Slco1b2 or Slco2b1 or Slc51b or Slc51a

265. Transport of Phosphoenolpyruvate
   Bicarbonate [extracellular] + Phosphoenolpyruvate [cytoplasm] ⇌ Bicarbonate [cytoplasm] + Phosphoenolpyruvate [extracellular]

266. Resistance-Nodulation-Cell Division (RND) TCDB:2.A.60.1.14
   Bicarbonate [cytoplasm] + Reduced Glutathione [cytoplasm] + Tauroursodeoxycholate [extracellular] → Bicarbonate [extracellular] + Reduced Glutathione [extracellular] + Tauroursodeoxycholate [cytoplasm]
   Genes: Slco1a5

267. Folate Transport by OATP
   Bicarbonate [cytoplasm] + Folate [extracellular] ⇌ Bicarbonate [extracellular] + Folate [cytoplasm]
   Genes: Slco2b1 or Slco1a5

268. Folate Transport by Oats
   Folate [extracellular] + Sulfate [cytoplasm] ⇌ Folate [cytoplasm] + Sulfate [extracellular]
   Genes: Slc22a7 or Slc22a8

269. Sulfate transport via oxalate countertransport (2:1)
   Oxalate [cytoplasm] + 2 Sulfate [extracellular] → Oxalate [extracellular] + 2 Sulfate [cytoplasm]
   Genes: Slc26a6

270. Sulfate transport via sodium symport
   2 Sodium [extracellular] + Sulfate [extracellular] ⇌ 2 Sodium [cytoplasm] + Sulfate [cytoplasm]
   Genes: Slc13a4

271. Active transport
   H2O [cytoplasm] + ATP [cytoplasm] + Sulfate [cytoplasm] → ADP [cytoplasm] + H+ [cytoplasm] + Orthophosphate [cytoplasm] + Sulfate [extracellular]

272. Zinc (Zn2+)-Iron (Fe2+) Permease (Zip), Tcdb:2.A.53.2.2
   Bicarbonate [cytoplasm] + Sulfate [extracellular] → Bicarbonate [extracellular] + Sulfate [cytoplasm]
   Genes: Slc26a1

273. Transport of Deoxycholate, Antiport with Bicarbonate
   Bicarbonate [extracellular] + Deoxycholate [cytoplasm] ⇌ Bicarbonate [cytoplasm] + Deoxycholate [extracellular]

274. Resistance-Nodulation-Cell Division (RND) TCDB:2.A.60.1.14
   Bicarbonate [cytoplasm] + Reduced Glutathione [cytoplasm] + Glycoursodeoxycholate [extracellular] → Bicarbonate [extracellular] + Reduced Glutathione [extracellular] + Glycoursodeoxycholate [cytoplasm]
   Genes: Slco1a5

275. Transport of Taurodeoxycholate, Antiport with Bicarbonate
   Bicarbonate [extracellular] + Taurodeoxycholic Acid [cytoplasm] ⇌ Bicarbonate [cytoplasm] + Taurodeoxycholic Acid [extracellular]

276. Resistance-Nodulation-Cell Division (RND) TCDB:2.A.60.1.14
   Bicarbonate [cytoplasm] + Taurochenodeoxycholate [extracellular] + S-Glutathionyl-Ethacrynic-Acid [cytoplasm] → Bicarbonate [extracellular] + Taurochenodeoxycholate [cytoplasm] + S-Glutathionyl-Ethacrynic-Acid [extracellular]
   Genes: Slco1a5

277. Transport of 5Beta-Cholestane-3Alpha, 7Alpha, 12Alpha, 24S, 25-Pentol, Atiport with Bicarbonate
   Bicarbonate [extracellular] + 5Beta-Cholestane-3Alpha,7Alpha,12Alpha,24S,25-Pentol [cytoplasm] ⇌ Bicarbonate [cytoplasm] + 5Beta-Cholestane-3Alpha,7Alpha,12Alpha,24S,25-Pentol [extracellular]

278. Resistance-Nodulation-Cell Division (RND) TCDB:2.A.60.1.14
   Bicarbonate [cytoplasm] + S-Glutathionyl-Ethacrynic-Acid [cytoplasm] + Lithocholate [extracellular] → Bicarbonate [extracellular] + S-Glutathionyl-Ethacrynic-Acid [extracellular] + Lithocholate [cytoplasm]
   Genes: Slco1a5

279. 12-Dehydrocholic acid transport via bicarbonate countertransport
   Bicarbonate [cytoplasm] + 12-Dehydrocholic acid; 12-Oxodeoxycholic acid; 12oxo-3alpha,7alpha-Dihydroxy-5beta-cholan-24-oic acid [extracellular] ⇌ Bicarbonate [extracellular] + 12-Dehydrocholic acid; 12-Oxodeoxycholic acid; 12oxo-3alpha,7alpha-Dihydroxy-5beta-cholan-24-oic acid [cytoplasm]
   Genes: Slco1b2 or Slco2b1 or Slc51b or Slc51a

280. 12-Dehydrocholic acid ABC bile acid transporter
   H2O [cytoplasm] + ATP [cytoplasm] + 12-Dehydrocholic acid; 12-Oxodeoxycholic acid; 12oxo-3alpha,7alpha-Dihydroxy-5beta-cholan-24-oic acid [cytoplasm] → ADP [cytoplasm] + H+ [cytoplasm] + Orthophosphate [cytoplasm] + 12-Dehydrocholic acid; 12-Oxodeoxycholic acid; 12oxo-3alpha,7alpha-Dihydroxy-5beta-cholan-24-oic acid [extracellular]
   Genes: Abcc3 or Abcb11 or Abcc2 or Abcc4

281. 12-Dehydrocholic acid transport via sodium cotransport
   2 Sodium [extracellular] + 12-Dehydrocholic acid; 12-Oxodeoxycholic acid; 12oxo-3alpha,7alpha-Dihydroxy-5beta-cholan-24-oic acid [extracellular] → 2 Sodium [cytoplasm] + 12-Dehydrocholic acid; 12-Oxodeoxycholic acid; 12oxo-3alpha,7alpha-Dihydroxy-5beta-cholan-24-oic acid [cytoplasm]
   Genes: Slc10a1 or Slc10a2

282. 3-Dehydrochenodeoxycholic acid transport via bicarbonate countertransport
   Bicarbonate [cytoplasm] + 3-Dehydrochenodeoxychollyc acid; 7oxo-3alpha-hydroxy-5beta-cholan-24-oic acid [extracellular] ⇌ Bicarbonate [extracellular] + 3-Dehydrochenodeoxychollyc acid; 7oxo-3alpha-hydroxy-5beta-cholan-24-oic acid [cytoplasm]
   Genes: Slco1b2 or Slco2b1 or Slc51b or Slc51a

283. 3-Dehydrochenodeoxycholic acid ABC bile acid transporter
   H2O [cytoplasm] + ATP [cytoplasm] + 3-Dehydrochenodeoxychollyc acid; 7oxo-3alpha-hydroxy-5beta-cholan-24-oic acid [cytoplasm] → ADP [cytoplasm] + H+ [cytoplasm] + Orthophosphate [cytoplasm] + 3-Dehydrochenodeoxychollyc acid; 7oxo-3alpha-hydroxy-5beta-cholan-24-oic acid [extracellular]
   Genes: Abcc3 or Abcb11 or Abcc2 or Abcc4

284. 3-Dehydrochenodeoxycholic acid transport via sodium cotransport
   2 Sodium [extracellular] + 3-Dehydrochenodeoxychollyc acid; 7oxo-3alpha-hydroxy-5beta-cholan-24-oic acid [extracellular] → 2 Sodium [cytoplasm] + 3-Dehydrochenodeoxychollyc acid; 7oxo-3alpha-hydroxy-5beta-cholan-24-oic acid [cytoplasm]
   Genes: Slc10a1 or Slc10a2

285. 3-Dehydrocholic acid  transport via bicarbonate countertransport
   Bicarbonate [cytoplasm] + 3-Dehydrocholic acid; 3oxo-7alpha,12alpha-Dihydroxy-5beta-cholan-24-oic acid [extracellular] ⇌ Bicarbonate [extracellular] + 3-Dehydrocholic acid; 3oxo-7alpha,12alpha-Dihydroxy-5beta-cholan-24-oic acid [cytoplasm]
   Genes: Slco1b2 or Slco2b1 or Slc51b or Slc51a

286. 3-Dehydrocholic acid  ABC bile acid transporter
   H2O [cytoplasm] + ATP [cytoplasm] + 3-Dehydrocholic acid; 3oxo-7alpha,12alpha-Dihydroxy-5beta-cholan-24-oic acid [cytoplasm] → ADP [cytoplasm] + H+ [cytoplasm] + Orthophosphate [cytoplasm] + 3-Dehydrocholic acid; 3oxo-7alpha,12alpha-Dihydroxy-5beta-cholan-24-oic acid [extracellular]
   Genes: Abcc3 or Abcb11 or Abcc2 or Abcc4

287. 3-Dehydrocholic acid  transport via sodium cotransport
   2 Sodium [extracellular] + 3-Dehydrocholic acid; 3oxo-7alpha,12alpha-Dihydroxy-5beta-cholan-24-oic acid [extracellular] → 2 Sodium [cytoplasm] + 3-Dehydrocholic acid; 3oxo-7alpha,12alpha-Dihydroxy-5beta-cholan-24-oic acid [cytoplasm]
   Genes: Slc10a1 or Slc10a2

288. 3-dehydro-deoxycholic acid transport via bicarbonate countertransport
   Bicarbonate [cytoplasm] + 3-dehydro-Deoxycholate [extracellular] ⇌ Bicarbonate [extracellular] + 3-dehydro-Deoxycholate [cytoplasm]
   Genes: Slco1b2 or Slco2b1 or Slc51b or Slc51a

289. 3-dehydro-deoxycholic acid ABC bile acid transporter
   H2O [cytoplasm] + ATP [cytoplasm] + 3-dehydro-Deoxycholate [cytoplasm] → ADP [cytoplasm] + H+ [cytoplasm] + Orthophosphate [cytoplasm] + 3-dehydro-Deoxycholate [extracellular]
   Genes: Abcc3 or Abcb11 or Abcc2

290. 3-dehydro-deoxycholic acid transport via sodium cotransport
   2 Sodium [extracellular] + 3-dehydro-Deoxycholate [extracellular] → 2 Sodium [cytoplasm] + 3-dehydro-Deoxycholate [cytoplasm]
   Genes: Slc10a1 or Slc10a2

291. 3-dehydro-lithocholic acid transport via bicarbonate countertransport
   Bicarbonate [cytoplasm] + 3-dehydro-Lithocholate [extracellular] ⇌ Bicarbonate [extracellular] + 3-dehydro-Lithocholate [cytoplasm]
   Genes: Slco1b2 or Slco2b1 or Slc51b or Slc51a

292. 3-dehydro-lithocholic acid ABC bile acid transporter
   H2O [cytoplasm] + ATP [cytoplasm] + 3-dehydro-Lithocholate [cytoplasm] → ADP [cytoplasm] + H+ [cytoplasm] + Orthophosphate [cytoplasm] + 3-dehydro-Lithocholate [extracellular]
   Genes: Abcc3 or Abcb11 or Abcc2

293. 3-dehydro-lithocholic acid transport via sodium cotransport
   2 Sodium [extracellular] + 3-dehydro-Lithocholate [extracellular] → 2 Sodium [cytoplasm] + 3-dehydro-Lithocholate [cytoplasm]
   Genes: Slc10a1 or Slc10a2

294. 7-Dehydrochenodeoxycholic acid transport via bicarbonate countertransport
   Bicarbonate [cytoplasm] + 7-Dehydrochenodeoxycholic acid; 7oxo-3alpha-hydroxy-5beta-cholan-24-oic acid [extracellular] ⇌ Bicarbonate [extracellular] + 7-Dehydrochenodeoxycholic acid; 7oxo-3alpha-hydroxy-5beta-cholan-24-oic acid [cytoplasm]
   Genes: Slco1b2 or Slco2b1 or Slc51b or Slc51a

295. 7-Dehydrochenodeoxycholic acid ABC bile acid transporter
   H2O [cytoplasm] + ATP [cytoplasm] + 7-Dehydrochenodeoxycholic acid; 7oxo-3alpha-hydroxy-5beta-cholan-24-oic acid [cytoplasm] → ADP [cytoplasm] + H+ [cytoplasm] + Orthophosphate [cytoplasm] + 7-Dehydrochenodeoxycholic acid; 7oxo-3alpha-hydroxy-5beta-cholan-24-oic acid [extracellular]
   Genes: Abcc3 or Abcb11 or Abcc2 or Abcc4

296. 7-Dehydrochenodeoxycholic acid transport via sodium cotransport
   2 Sodium [extracellular] + 7-Dehydrochenodeoxycholic acid; 7oxo-3alpha-hydroxy-5beta-cholan-24-oic acid [extracellular] → 2 Sodium [cytoplasm] + 7-Dehydrochenodeoxycholic acid; 7oxo-3alpha-hydroxy-5beta-cholan-24-oic acid [cytoplasm]
   Genes: Slc10a1 or Slc10a2

297. 7-Dehydrocholic acid transport via bicarbonate countertransport
   Bicarbonate [cytoplasm] + 7-Dehydrocholic acid; 7-Oxodeoxycholic acid; 7oxo-3alpha,12alpha-Dihydroxy-5beta-cholan-24-oic acid [extracellular] ⇌ Bicarbonate [extracellular] + 7-Dehydrocholic acid; 7-Oxodeoxycholic acid; 7oxo-3alpha,12alpha-Dihydroxy-5beta-cholan-24-oic acid [cytoplasm]
   Genes: Slco1b2 or Slco2b1 or Slc51b or Slc51a

298. 7-Dehydrocholic acid ABC bile acid transporter
   H2O [cytoplasm] + ATP [cytoplasm] + 7-Dehydrocholic acid; 7-Oxodeoxycholic acid; 7oxo-3alpha,12alpha-Dihydroxy-5beta-cholan-24-oic acid [cytoplasm] → ADP [cytoplasm] + H+ [cytoplasm] + Orthophosphate [cytoplasm] + 7-Dehydrocholic acid; 7-Oxodeoxycholic acid; 7oxo-3alpha,12alpha-Dihydroxy-5beta-cholan-24-oic acid [extracellular]
   Genes: Abcc3 or Abcb11 or Abcc2 or Abcc4

299. 7-Dehydrocholic acid transport via sodium cotransport
   2 Sodium [extracellular] + 7-Dehydrocholic acid; 7-Oxodeoxycholic acid; 7oxo-3alpha,12alpha-Dihydroxy-5beta-cholan-24-oic acid [extracellular] → 2 Sodium [cytoplasm] + 7-Dehydrocholic acid; 7-Oxodeoxycholic acid; 7oxo-3alpha,12alpha-Dihydroxy-5beta-cholan-24-oic acid [cytoplasm]
   Genes: Slc10a1 or Slc10a2

300. Cholic acid 3-sulfate transport via bicarbonate countertransport
   Bicarbonate [cytoplasm] + Cholic acid 3-sulfate [extracellular] ⇌ Bicarbonate [extracellular] + Cholic acid 3-sulfate [cytoplasm]
   Genes: Slco1b2 or Slco2b1

301. Cholic acid 3-sulfate ABC bile acid transporter
   H2O [cytoplasm] + ATP [cytoplasm] + Cholic acid 3-sulfate [cytoplasm] → ADP [cytoplasm] + H+ [cytoplasm] + Orthophosphate [cytoplasm] + Cholic acid 3-sulfate [extracellular]
   Genes: Abcc3 or Abcc4 or Abcc2 or Abcg2

302. Coprostanol transport via bicarbonate countertransport
   Bicarbonate [cytoplasm] + Coprostanol [extracellular] ⇌ Bicarbonate [extracellular] + Coprostanol [cytoplasm]
   Genes: Slco1b2 or Slco2b1 or Slc51b or Slc51a

303. Coprostanol ABC bile acid transporter
   H2O [cytoplasm] + ATP [cytoplasm] + Coprostanol [cytoplasm] → ADP [cytoplasm] + H+ [cytoplasm] + Orthophosphate [cytoplasm] + Coprostanol [extracellular]
   Genes: Abcc3 or Abcb11 or Abcc2 or Abcc4

304. Coprostanol transport via sodium cotransport
   2 Sodium [extracellular] + Coprostanol [extracellular] → 2 Sodium [cytoplasm] + Coprostanol [cytoplasm]
   Genes: Slc10a1 or Slc10a2

305. Deoxycholic acid 3-sulfate transport via bicarbonate countertransport
   Bicarbonate [cytoplasm] + Deoxycholic acid 3-sulfate [extracellular] ⇌ Bicarbonate [extracellular] + Deoxycholic acid 3-sulfate [cytoplasm]
   Genes: Slco1b2 or Slco2b1

306. Deoxycholic acid 3-sulfate ABC bile acid transporter
   H2O [cytoplasm] + ATP [cytoplasm] + Deoxycholic acid 3-sulfate [cytoplasm] → ADP [cytoplasm] + H+ [cytoplasm] + Orthophosphate [cytoplasm] + Deoxycholic acid 3-sulfate [extracellular]
   Genes: Abcc3 or Abcc4 or Abcc2 or Abcg2

307. Glycocholic acid 3-sulfate transport via bicarbonate countertransport
   Bicarbonate [cytoplasm] + Glycocholic acid 3-sulfate [extracellular] ⇌ Bicarbonate [extracellular] + Glycocholic acid 3-sulfate [cytoplasm]
   Genes: Slco1b2 or Slco2b1

308. Glycocholic acid 3-sulfate ABC bile acid transporter
   H2O [cytoplasm] + ATP [cytoplasm] + Glycocholic acid 3-sulfate [cytoplasm] → ADP [cytoplasm] + H+ [cytoplasm] + Orthophosphate [cytoplasm] + Glycocholic acid 3-sulfate [extracellular]
   Genes: Abcc3 or Abcc4 or Abcc2 or Abcg2

309. Glycochenodeoxycholic acid 3-sulfate via bicarbonate countertransport
   Bicarbonate [cytoplasm] + Glycochenodeoxycholic acid 3-sulfate [extracellular] ⇌ Bicarbonate [extracellular] + Glycochenodeoxycholic acid 3-sulfate [cytoplasm]
   Genes: Slco1b2 or Slco2b1

310. Glycochenodeoxycholic acid 3-sulfate ABC bile acid transporter
   H2O [cytoplasm] + ATP [cytoplasm] + Glycochenodeoxycholic acid 3-sulfate [cytoplasm] → ADP [cytoplasm] + H+ [cytoplasm] + Orthophosphate [cytoplasm] + Glycochenodeoxycholic acid 3-sulfate [extracellular]
   Genes: Abcc3 or Abcc4 or Abcc2 or Abcg2

311. Glycodeoxycholic acid 3-sulfate via bicarbonate countertransport
   Bicarbonate [cytoplasm] + Glycodeoxycholic acid 3-sulfate [extracellular] ⇌ Bicarbonate [extracellular] + Glycodeoxycholic acid 3-sulfate [cytoplasm]
   Genes: Slco1b2 or Slco2b1

312. Glycodeoxycholic acid 3-sulfate ABC bile acid transporter
   H2O [cytoplasm] + ATP [cytoplasm] + Glycodeoxycholic acid 3-sulfate [cytoplasm] → ADP [cytoplasm] + H+ [cytoplasm] + Orthophosphate [cytoplasm] + Glycodeoxycholic acid 3-sulfate [extracellular]
   Genes: Abcc3 or Abcc4 or Abcc2 or Abcg2

313. Glycoursodeoxycholic acid 3-sulfate via bicarbonate countertransport
   Bicarbonate [cytoplasm] + Glycoursodeoxycholic acid 3-sulfate [extracellular] ⇌ Bicarbonate [extracellular] + Glycoursodeoxycholic acid 3-sulfate [cytoplasm]
   Genes: Slco1b2 or Slco2b1

314. Glycoursodeoxycholic acid 3-sulfate ABC bile acid transporter
   H2O [cytoplasm] + ATP [cytoplasm] + Glycoursodeoxycholic acid 3-sulfate [cytoplasm] → ADP [cytoplasm] + H+ [cytoplasm] + Orthophosphate [cytoplasm] + Glycoursodeoxycholic acid 3-sulfate [extracellular]
   Genes: Abcc3 or Abcc4 or Abcc2 or Abcg2

315. Hyocholic acid transport via bicarbonate countertransport
   Bicarbonate [cytoplasm] + Hyocholic acid; gamma-Muricholate [extracellular] ⇌ Bicarbonate [extracellular] + Hyocholic acid; gamma-Muricholate [cytoplasm]
   Genes: Slco1b2 or Slco2b1 or Slc51b or Slc51a

316. Isochenodeoxycholic acid transport via bicarbonate countertransport
   Bicarbonate [cytoplasm] + Isochenodeoxycholic acid; 3beta,7alpha-Dihydroxy-5beta-cholanic acid [extracellular] ⇌ Bicarbonate [extracellular] + Isochenodeoxycholic acid; 3beta,7alpha-Dihydroxy-5beta-cholanic acid [cytoplasm]
   Genes: Slco1b2 or Slco2b1 or Slc51b or Slc51a

317. Isocholic acid transport via bicarbonate countertransport
   Bicarbonate [cytoplasm] + Isochenodeoxycholic acid; 3beta,7alpha,12alpha-Trihydroxy-5beta-cholanic acid [extracellular] ⇌ Bicarbonate [extracellular] + Isochenodeoxycholic acid; 3beta,7alpha,12alpha-Trihydroxy-5beta-cholanic acid [cytoplasm]
   Genes: Slco1b2 or Slco2b1 or Slc51b or Slc51a

318. Lithocholic acid 3-sulfate transport via bicarbonate countertransport
   Bicarbonate [cytoplasm] + Lithocholic acid 3-sulfate [extracellular] ⇌ Bicarbonate [extracellular] + Lithocholic acid 3-sulfate [cytoplasm]
   Genes: Slco1b2 or Slco2b1

319. Taurocholic acid 3-sulfate transport via bicarbonate countertransport
   Bicarbonate [cytoplasm] + Taurocholic acid 3-sulfate [extracellular] ⇌ Bicarbonate [extracellular] + Taurocholic acid 3-sulfate [cytoplasm]
   Genes: Slco1b2 or Slco2b1

320. Taurochenodeoxycholic acid 3-sulfate transport via bicarbonate countertransport
   Bicarbonate [cytoplasm] + Taurochenodeoxycholic acid 3-sulfate [extracellular] ⇌ Bicarbonate [extracellular] + Taurochenodeoxycholic acid 3-sulfate [cytoplasm]
   Genes: Slco1b2 or Slco2b1

321. Taurodeoxycholic acid 3-sulfate transport via bicarbonate countertransport
   Bicarbonate [cytoplasm] + Taurodeoxycholic acid 3-sulfate [extracellular] ⇌ Bicarbonate [extracellular] + Taurodeoxycholic acid 3-sulfate [cytoplasm]
   Genes: Slco1b2 or Slco2b1

322. Taurohyocholic acid transport via bicarbonate countertransport
   Bicarbonate [cytoplasm] + Taurohyocholic acid; N-(3alpha,6alpha,7alpha-Trihydroxy-5beta-cholan-24-oyl)taurine [extracellular] ⇌ Bicarbonate [extracellular] + Taurohyocholic acid; N-(3alpha,6alpha,7alpha-Trihydroxy-5beta-cholan-24-oyl)taurine [cytoplasm]
   Genes: Slco1b2 or Slco2b1 or Slc51b or Slc51a

323. Tauroursodeoxycholic acid 3-sulfate transport via bicarbonate countertransport
   Bicarbonate [cytoplasm] + Tauroursodeoxycholic acid 3-sulfate [extracellular] ⇌ Bicarbonate [extracellular] + Tauroursodeoxycholic acid 3-sulfate [cytoplasm]
   Genes: Slco1b2 or Slco2b1

324. Ursocholic acid transport via bicarbonate countertransport
   Bicarbonate [cytoplasm] + Ursocholic acid; 3alpha,7beta,12alpha-Trihydroxy-5beta-cholan-24-oic acid; 3alpha,7beta,12alpha-Trihydroxy-5beta-cholanic acid; 7beta-Hydroxyisocholic acid; 7-Epicholic acid [extracellular] ⇌ Bicarbonate [extracellular] + Ursocholic acid; 3alpha,7beta,12alpha-Trihydroxy-5beta-cholan-24-oic acid; 3alpha,7beta,12alpha-Trihydroxy-5beta-cholanic acid; 7beta-Hydroxyisocholic acid; 7-Epicholic acid [cytoplasm]
   Genes: Slco1b2 or Slco2b1 or Slc51b or Slc51a

325. Ursodeoxycholic acid 3-sulfate transport via bicarbonate countertransport
   Bicarbonate [cytoplasm] + Ursodeoxycholic acid 3-sulfate [extracellular] ⇌ Bicarbonate [extracellular] + Ursodeoxycholic acid 3-sulfate [cytoplasm]
   Genes: Slco1b2 or Slco2b1

326. Ursodeoxycholic acid 3-sulfate ABC bile acid transporter
   H2O [cytoplasm] + ATP [cytoplasm] + Ursodeoxycholic acid 3-sulfate [cytoplasm] → ADP [cytoplasm] + H+ [cytoplasm] + Orthophosphate [cytoplasm] + Ursodeoxycholic acid 3-sulfate [extracellular]
   Genes: Abcc3 or Abcc4 or Abcc2 or Abcg2

Subsystem: Transport, extracellular